Organism: Carpinus fangiana
Source: MapMan bin assignment (PLAZA 5.0)

Genes assigned to this bin (3):
- Cfa023762
- Cfa024628
- Cfa025431

MapMan bin: Enzyme classification > EC_2 transferases > EC_2.6 transferase transferring nitrogenous group
Identifier: 50.2.6
Parent bin: Enzyme classification > EC_2 transferases
